One subsystem of KBase model GCF_000725365.1, a genome-scale metabolic model of Terribacillus saccharophilus: 22 reactions and 13 genes.
The model file names no subsystems; reactions are grouped by the subsystem or pathway that their identifiers have in BiGG, VMH, KEGG or MetaCyc, so a group may be only a fragment of its pathway.

1. Uroporphyrinogen I carboxy-lyase, EC 4.1.1.37
   4 H+ + UroporphyrinogenI <=> 4 CO2 + CoproporphyrinogenI  (cytosol)
   Genes: hemE [GZ22_RS04740]

2. 5-aminolevulinate hydro-lyase (adding 5-aminolevulinate and cyclizing; porphobilinogen-forming), EC 4.2.1.24
   2 5-Aminolevulinate => 2 H2O + H+ + Porphobilinogen  (cytosol)
   Genes: hemB [GZ22_RS09845]

3. porphobilinogen:(4-[2-carboxyethyl]-3-[carboxymethyl]pyrrol-2-yl)methyltransferase (hydrolysing), EC 2.5.1.61, 4.3.1.8
   H2O + 4 Porphobilinogen => 4 NH3 + Hydroxymethylbilane  (cytosol)
   Genes: hemC [GZ22_RS09855]

4. Hydroxymethylbilane hydro-lyase(cyclizing), EC 4.2.1.75
   Hydroxymethylbilane <=> H2O + UroporphyrinogenIII  (cytosol)
   Genes: GZ22_RS09850

5. Uroporphyrinogen-III carboxy-lyase, EC 4.1.1.37
   4 H+ + UroporphyrinogenIII <=> 4 CO2 + CoproporphyrinogenIII  (cytosol)
   Genes: hemE [GZ22_RS04740]

6. Coproporphyrinogen:oxygen oxidoreductase(decarboxylating), EC 1.3.3.3
   O2 + 2 H+ + CoproporphyrinogenIII <=> 2 H2O + 2 CO2 + ProtoporphyrinogenIX  (cytosol)
   Genes: hemW [GZ22_RS09135]

7. Protoporphyrinogen-IX:oxygen oxidoreductase, EC 1.3.3.4
   3 O2 + 2 ProtoporphyrinogenIX <=> 6 H2O + 2 Protoporphyrin  (cytosol)
   Genes: hemY [GZ22_RS04750]

8. protoheme ferro-lyase (protoporphyrin-forming), EC 4.99.1.1
   Protoporphyrin + Fe2+ <=> Heme + 2 H+  (cytosol)
   Genes: hemH [GZ22_RS04745]

9. protoheme IX farnesyltransferase, EC 2.5.1.-
   H2O + Heme + Farnesyldiphosphate <=> PPi + H+ + hemeO  (cytosol)
   Genes: cyoE [GZ22_RS05980]

10. S-Adenosyl-L-methionine:uroporphyrin-III C-methyltransferase, EC 2.1.1.107
   2 S-Adenosyl-L-methionine + UroporphyrinogenIII => 2 S-Adenosyl-homocysteine + H+ + Precorrin 2  (cytosol)

11. S-Adenosyl-L-methionine:uroporphyrin-III C-methyltransferase, EC 1.3.1.76
   NAD + Precorrin 2 => NADH + 2 H+ + Sirohydrochlorin  (cytosol)

12. S-Adenosyl-L-methionine:uroporphyrin-III C-methyltransferase, EC 4.99.1.4
   Sirohydrochlorin + Fe2+ => 2 H+ + Siroheme  (cytosol)

13. (S)-4-Amino-5-oxopentanoate 4,5-aminomutase, EC 5.4.3.8
   5-Aminolevulinate <=> L-Glutamate1-semialdehyde  (cytosol)
   Genes: hemL [GZ22_RS09840] and GZ22_RS03740 and GZ22_RS14585

14. L-glutamate-semialdehyde: NADP+ oxidoreductase(L-glutamyl-tRNA(Glu)-forming), EC 1.2.1.70
   NADPH + H+ + L-Glutamyl-tRNA-Glu <=> NADP + L-Glutamate1-semialdehyde + tRNA-Glu  (cytosol)
   Genes: hemA [GZ22_RS09865]

15. L-Glutamate:tRNA(Glu) ligase (AMP-forming), EC 6.1.1.17, 6.1.1.24
   ATP + L-Glutamate + tRNA-Glu => PPi + AMP + H+ + L-Glutamyl-tRNA-Glu  (cytosol)
   Genes: gltX [GZ22_RS17030]

16. Nicotinate-nucleotide:dimethylbenzimidazole phospho-D-ribosyltransferase, EC 2.4.2.21
   Nicotinate ribonucleotide + Dimethylbenzimidazole => H+ + Niacin + alpha-Ribazole 5'-phosphate  (cytosol)

17. alpha-ribazole 5-phosphate phosphatase, EC 3.1.3.73
   H2O + alpha-Ribazole 5'-phosphate => Phosphate + alpha-Ribazole  (cytosol)

18. Adenosylcobalamin 5'-phosphate synthase, EC 2.7.8.26
   alpha-Ribazole + Adenosylcobinamide-GDP => H+ + GMP + Calomide  (cytosol)

19. ATP:cobinamide Cobeta-adenosyltransferase, EC 2.5.1.17
   ATP + H+ + Cobinamide => Triphosphate + Adenosyl cobinamide  (cytosol)

20. Adenosyl cobinamide kinase, EC 2.7.1.156
   ATP + Adenosyl cobinamide => ADP + H+ + Adenosyl cobinamide phosphate  (cytosol)

21. Adenosyl cobinamide phosphate guanyltransferase, EC 2.7.7.62
   GTP + Adenosyl cobinamide phosphate => PPi + H+ + Adenosylcobinamide-GDP  (cytosol)

22. Fe(II):oxygen oxidoreductase, EC 1.16.3.1
   2 H2O + 4 fe3 => O2 + 4 H+ + 4 Fe2+  (cytosol)

Subsystem: Porphyrin and chlorophyll metabolism